One subsystem of EMBL GEMs Xenorhabdus koppenhoeferi DSM 18168, a genome-scale metabolic model of Xenorhabdus koppenhoeferi DSM 18168: 183 reactions and 85 genes (part 2 of 2).
The model file names no subsystems; reactions are grouped by the subsystem or pathway that their identifiers have in BiGG, VMH, KEGG or MetaCyc, so a group may be only a fragment of its pathway.

reaction | equation | compartment | EC | gene rule | PMID
L-leucine reversible transport via proton symport (periplasm) | H+ [periplasm] + L-Leucine [periplasm] ⇌ H+ [cytosol] + L-Leucine [cytosol] | several | - | WP_092548697.1 | -
Lipoate transport via proton symport (periplasm) | H+ [periplasm] + Lipoate [periplasm] → H+ [cytosol] + Lipoate [cytosol] | several | - | - | -
L-lactate reversible transport via proton symport (periplasm) | H+ [periplasm] + L-Lactate [periplasm] ⇌ H+ [cytosol] + L-Lactate [cytosol] | several | - | WP_092548706.1 | -
L-lysine transport in via proton symport (periplasm) | H+ [periplasm] + L-Lysine [periplasm] → H+ [cytosol] + L-Lysine [cytosol] | several | - | WP_092548736.1 | -
Malate transport via proton symport (3 H) (periplasm) | 3 H+ [periplasm] + L-Malate [periplasm] → 3 H+ [cytosol] + L-Malate [cytosol] | several | - | WP_092547528.1 | -
Maltose transport via ABC system (periplasm) | ATP [cytosol] + H2O [cytosol] + Maltose [periplasm] → ADP [cytosol] + H+ [cytosol] + Maltose [cytosol] + Phosphate [cytosol] | several | 3.6.3.19 | WP_092552060.1 and WP_092552063.1 and WP_092552066.1 and WP_092552069.1 | -
Maltohexaose transport via ABC system (periplasm) | ATP [cytosol] + H2O [cytosol] + Maltohexaose [periplasm] → ADP [cytosol] + H+ [cytosol] + Maltohexaose [cytosol] + Phosphate [cytosol] | several | - | WP_092552060.1 and WP_092552063.1 and WP_092552066.1 and WP_092552069.1 | -
Maltopentaose transport via ABC system (periplasm) | ATP [cytosol] + H2O [cytosol] + Maltopentaose [periplasm] → ADP [cytosol] + H+ [cytosol] + Maltopentaose [cytosol] + Phosphate [cytosol] | several | - | WP_092552060.1 and WP_092552063.1 and WP_092552066.1 and WP_092552069.1 | -
Maltotriose transport via ABC system (periplasm) | ATP [cytosol] + H2O [cytosol] + Maltotriose [periplasm] → ADP [cytosol] + H+ [cytosol] + Maltotriose [cytosol] + Phosphate [cytosol] | several | 3.6.3 | WP_092552060.1 and WP_092552063.1 and WP_092552066.1 and WP_092552069.1 | -
Maltotetraose transport via ABC system (periplasm) | ATP [cytosol] + H2O [cytosol] + Maltotetraose [periplasm] → ADP [cytosol] + H+ [cytosol] + Maltotetraose [cytosol] + Phosphate [cytosol] | several | 3.6.3 | WP_092552060.1 and WP_092552063.1 and WP_092552066.1 and WP_092552069.1 | -
Mannose-6-phosphate transport via phosphate antiport (periplasm) | 2 Phosphate [cytosol] + D-Mannose 6-phosphate [periplasm] → D-Mannose 6-phosphate [cytosol] + 2 Phosphate [periplasm] | several | - | WP_092551065.1 | -
D-mannose transport via PEP:Pyr PTS (periplasm) | Phosphoenolpyruvate [cytosol] + D-Mannose [periplasm] → D-Mannose 6-phosphate [cytosol] + Pyruvate [cytosol] | several | - | (WP_092549817.1 and WP_092551047.1 and WP_092551050.1 and WP_092551053.1) or (WP_092549814.1 and WP_092549817.1 and WP_092551047.1 and WP_092551050.1 and WP_092551053.1) | -
Melibiose transport in via antiport (periplasm) | Melibiose [cytosol] + H+ [periplasm] → H+ [cytosol] + Melibiose [periplasm] | several | - | WP_092548286.1 | -
Methanol reversible transport via diffusion (periplasm) | Methanol [periplasm] ⇌ Methanol [cytosol] | several | - | none (spontaneous) | -
L-methionine transport via ABC system (periplasm) | ATP [cytosol] + H2O [cytosol] + L-Methionine [periplasm] → ADP [cytosol] + H+ [cytosol] + L-Methionine [cytosol] + Phosphate [cytosol] | several | - | (WP_092554245.1 and WP_092554248.1) or (WP_092554242.1 and WP_092554245.1 and WP_092554248.1) | -
L-methionine S-oxide transport via ABC system (periplasm) | ATP [cytosol] + H2O [cytosol] + L-Methionine Sulfoxide [periplasm] → ADP [cytosol] + H+ [cytosol] + L-Methionine Sulfoxide [cytosol] + Phosphate [cytosol] | several | - | - | -
L-methionine R-oxide transport via ABC system (periplasm) | ATP [cytosol] + H2O [cytosol] + L-methionine-R-sulfoxide [periplasm] → ADP [cytosol] + H+ [cytosol] + L-methionine-R-sulfoxide [cytosol] + Phosphate [cytosol] | several | - | - | -
Nicotinic acid uptake (periplasm) | Nicotinate [periplasm] → Nicotinate [cytosol] | several | - | - | -
NMN permease (periplasm) | NMN [periplasm] → NMN [cytosol] | several | - | WP_092552468.1 | -
Oxaloacetate transport via proton symport 2 H  periplasm | 2 H+ [periplasm] + Oxaloacetate [periplasm] → 2 H+ [cytosol] + Oxaloacetate [cytosol] | several | - | WP_092550838.1 | -
Phosphatidate transport via ABC system (n-C12:0, periplasm) | ATP [cytosol] + H2O [cytosol] + 1,2-didodecanoyl-sn-glycerol 3-phosphate [cytosol] → ADP [cytosol] + H+ [cytosol] + Phosphate [cytosol] + 1,2-didodecanoyl-sn-glycerol 3-phosphate [periplasm] | several | - | WP_092550270.1 or WP_092552225.1 | -
Phosphatidate transport via ABC system (n-C14:0, periplasm) | ATP [cytosol] + H2O [cytosol] + 1,2-ditetradecanoyl-sn-glycerol 3-phosphate [cytosol] → ADP [cytosol] + H+ [cytosol] + Phosphate [cytosol] + 1,2-ditetradecanoyl-sn-glycerol 3-phosphate [periplasm] | several | - | WP_092550270.1 or WP_092552225.1 | -
Phosphatidate transport via ABC system (n-C14:1, periplasm) | ATP [cytosol] + H2O [cytosol] + 1,2-ditetradec-7-enoyl-sn-glycerol 3-phosphate [cytosol] → ADP [cytosol] + H+ [cytosol] + Phosphate [cytosol] + 1,2-ditetradec-7-enoyl-sn-glycerol 3-phosphate [periplasm] | several | - | WP_092550270.1 or WP_092552225.1 | -
Phosphatidate transport via ABC system (n-C16:0, periplasm) | ATP [cytosol] + H2O [cytosol] + 1,2-dihexadecanoyl-sn-glycerol 3-phosphate [cytosol] → ADP [cytosol] + H+ [cytosol] + Phosphate [cytosol] + 1,2-dihexadecanoyl-sn-glycerol 3-phosphate [periplasm] | several | - | WP_092550270.1 or WP_092552225.1 | -
Phosphatidate transport via ABC system (n-C16:1, periplasm) | ATP [cytosol] + H2O [cytosol] + 1,2-dihexadec-9-enoyl-sn-glycerol 3-phosphate [cytosol] → ADP [cytosol] + H+ [cytosol] + Phosphate [cytosol] + 1,2-dihexadec-9-enoyl-sn-glycerol 3-phosphate [periplasm] | several | - | WP_092550270.1 or WP_092552225.1 | -
Phosphatidate transport via ABC system (n-C18:0, periplasm) | ATP [cytosol] + H2O [cytosol] + 1,2-dioctadecanoyl-sn-glycerol 3-phosphate [cytosol] → ADP [cytosol] + H+ [cytosol] + Phosphate [cytosol] + 1,2-dioctadecanoyl-sn-glycerol 3-phosphate [periplasm] | several | - | WP_092550270.1 or WP_092552225.1 | -
Phosphatidate transport via ABC system (n-C18:1, periplasm) | ATP [cytosol] + H2O [cytosol] + 1,2-dioctadec-11-enoyl-sn-glycerol 3-phosphate [cytosol] → ADP [cytosol] + H+ [cytosol] + Phosphate [cytosol] + 1,2-dioctadec-11-enoyl-sn-glycerol 3-phosphate [periplasm] | several | - | WP_092550270.1 or WP_092552225.1 | -
Phenylacetic acid transport via sodium symport MSF | Sodium [periplasm] + Phenylacetic acid [periplasm] ⇌ Sodium [cytosol] + Phenylacetic acid [cytosol] | several | - | - | -
Phosphatidylethanolamine transport via ABC system (n-C12:0, periplasm) | ATP [cytosol] + H2O [cytosol] + Phosphatidylethanolamine (didodecanoyl, n-C12:0) [cytosol] → ADP [cytosol] + H+ [cytosol] + Phosphate [cytosol] + Phosphatidylethanolamine (didodecanoyl, n-C12:0) [periplasm] | several | - | WP_092550270.1 or WP_092551285.1 or WP_092552225.1 | -
Phosphatidylethanolamine transport via ABC system (n-C14:0, periplasm) | ATP [cytosol] + H2O [cytosol] + Phosphatidylethanolamine (ditetradecanoyl, n-C14:0) [cytosol] → ADP [cytosol] + H+ [cytosol] + Phosphate [cytosol] + Phosphatidylethanolamine (ditetradecanoyl, n-C14:0) [periplasm] | several | - | WP_092550270.1 or WP_092552225.1 | -
Phosphatidylethanolamine transport via ABC system (n-C14:1, periplasm) | ATP [cytosol] + H2O [cytosol] + Phosphatidylethanolamine (ditetradec-7-enoyl, n-C14:1) [cytosol] → ADP [cytosol] + H+ [cytosol] + Phosphate [cytosol] + Phosphatidylethanolamine (ditetradec-7-enoyl, n-C14:1) [periplasm] | several | - | WP_092550270.1 or WP_092552225.1 | -
Phosphatidylethanolamine transport via ABC system (n-C16:0, periplasm) | ATP [cytosol] + H2O [cytosol] + Phosphatidylethanolamine (dihexadecanoyl, n-C16:0) [cytosol] → ADP [cytosol] + H+ [cytosol] + Phosphate [cytosol] + Phosphatidylethanolamine (dihexadecanoyl, n-C16:0) [periplasm] | several | - | WP_092550270.1 or WP_092551285.1 or WP_092552225.1 | -
Phosphatidylethanolamine transport via ABC system (n-C16:1, periplasm) | ATP [cytosol] + H2O [cytosol] + Phosphatidylethanolamine (dihexadec-9enoyl, n-C16:1) [cytosol] → ADP [cytosol] + H+ [cytosol] + Phosphate [cytosol] + Phosphatidylethanolamine (dihexadec-9enoyl, n-C16:1) [periplasm] | several | - | WP_092550270.1 or WP_092551285.1 or WP_092552225.1 | -
Phosphatidylethanolamine transport via ABC system (n-C18:0, periplasm) | ATP [cytosol] + H2O [cytosol] + Phosphatidylethanolamine (dioctadecanoyl, n-C18:0) [cytosol] → ADP [cytosol] + H+ [cytosol] + Phosphate [cytosol] + Phosphatidylethanolamine (dioctadecanoyl, n-C18:0) [periplasm] | several | - | WP_092550270.1 or WP_092551285.1 or WP_092552225.1 | -
Phosphatidylethanolamine transport via ABC system (n-C18:1, periplasm) | ATP [cytosol] + H2O [cytosol] + Phosphatidylethanolamine (dioctadec-11-enoyl, n-C18:1) [cytosol] → ADP [cytosol] + H+ [cytosol] + Phosphate [cytosol] + Phosphatidylethanolamine (dioctadec-11-enoyl, n-C18:1) [periplasm] | several | - | WP_092550270.1 or WP_092551285.1 or WP_092552225.1 | -
Phosphatidylglycerol transport via ABC system (n-C12:0, periplasm) | ATP [cytosol] + H2O [cytosol] + Phosphatidylglycerol (didodecanoyl, n-C12:0) [cytosol] → ADP [cytosol] + H+ [cytosol] + Phosphate [cytosol] + Phosphatidylglycerol (didodecanoyl, n-C12:0) [periplasm] | several | - | WP_092550270.1 or WP_092552225.1 | -
Phosphatidylglycerol transport via ABC system (n-C14:0, periplasm) | ATP [cytosol] + H2O [cytosol] + Phosphatidylglycerol (ditetradecanoyl, n-C14:0) [cytosol] → ADP [cytosol] + H+ [cytosol] + Phosphate [cytosol] + Phosphatidylglycerol (ditetradecanoyl, n-C14:0) [periplasm] | several | - | WP_092550270.1 or WP_092552225.1 | -
Phosphatidylglycerol transport via ABC system (n-C14:1, periplasm) | ATP [cytosol] + H2O [cytosol] + Phosphatidylglycerol (ditetradec-7-enoyl, n-C14:1) [cytosol] → ADP [cytosol] + H+ [cytosol] + Phosphate [cytosol] + Phosphatidylglycerol (ditetradec-7-enoyl, n-C14:1) [periplasm] | several | - | WP_092550270.1 or WP_092552225.1 | -
Phosphatidylglycerol transport via ABC system (n-C16:0, periplasm) | ATP [cytosol] + H2O [cytosol] + Phosphatidylglycerol (dihexadecanoyl, n-C16:0) [cytosol] → ADP [cytosol] + H+ [cytosol] + Phosphate [cytosol] + Phosphatidylglycerol (dihexadecanoyl, n-C16:0) [periplasm] | several | - | WP_092550270.1 or WP_092552225.1 | -
Phosphatidylglycerol transport via ABC system (n-C16:1, periplasm) | ATP [cytosol] + H2O [cytosol] + Phosphatidylglycerol (dihexadec-9-enoyl, n-C16:1) [cytosol] → ADP [cytosol] + H+ [cytosol] + Phosphate [cytosol] + Phosphatidylglycerol (dihexadec-9-enoyl, n-C16:1) [periplasm] | several | - | WP_092550270.1 or WP_092552225.1 | -
Phosphatidylglycerol transport via ABC system (n-C18:0, periplasm) | ATP [cytosol] + H2O [cytosol] + Phosphatidylglycerol (dioctadecanoyl, n-C18:0) [cytosol] → ADP [cytosol] + H+ [cytosol] + Phosphate [cytosol] + Phosphatidylglycerol (dioctadecanoyl, n-C18:0) [periplasm] | several | - | WP_092550270.1 or WP_092552225.1 | -
Phosphatidylglycerol transport via ABC system (n-C18:1, periplasm) | ATP [cytosol] + H2O [cytosol] + Phosphatidylglycerol (dioctadec-11-enoyl, n-C18:1) [cytosol] → ADP [cytosol] + H+ [cytosol] + Phosphate [cytosol] + Phosphatidylglycerol (dioctadec-11-enoyl, n-C18:1) [periplasm] | several | - | WP_092550270.1 or WP_092552225.1 | -
Phosphatidylglycerophosphate transport via ABC system (n-C12:0, periplasm) | ATP [cytosol] + H2O [cytosol] + Phosphatidylglycerophosphate (didodecanoyl, n-C12:0) [cytosol] → ADP [cytosol] + H+ [cytosol] + Phosphate [cytosol] + Phosphatidylglycerophosphate (didodecanoyl, n-C12:0) [periplasm] | several | - | WP_092550270.1 or WP_092551285.1 or WP_092552225.1 | -
Phosphatidylglycerophosphate transport via ABC system (n-C14:0, periplasm) | ATP [cytosol] + H2O [cytosol] + Phosphatidylglycerophosphate (ditetradecanoyl, n-C14:0) [cytosol] → ADP [cytosol] + H+ [cytosol] + Phosphate [cytosol] + Phosphatidylglycerophosphate (ditetradecanoyl, n-C14:0) [periplasm] | several | - | WP_092550270.1 or WP_092552225.1 | -
Phosphatidylglycerophosphate transport via ABC system (n-C14:1, periplasm) | ATP [cytosol] + H2O [cytosol] + Phosphatidylglycerophosphate (ditetradec-7-enoyl, n-C14:1) [cytosol] → ADP [cytosol] + H+ [cytosol] + Phosphate [cytosol] + Phosphatidylglycerophosphate (ditetradec-7-enoyl, n-C14:1) [periplasm] | several | - | WP_092550270.1 or WP_092552225.1 | -
Phosphatidylglycerophosphate transport via ABC system (n-C16:0, periplasm) | ATP [cytosol] + H2O [cytosol] + Phosphatidylglycerophosphate (dihexadecanoyl, n-C16:0) [cytosol] → ADP [cytosol] + H+ [cytosol] + Phosphate [cytosol] + Phosphatidylglycerophosphate (dihexadecanoyl, n-C16:0) [periplasm] | several | - | WP_092550270.1 or WP_092551285.1 or WP_092552225.1 | -
Phosphatidylglycerophosphate transport via ABC system (n-C16:1, periplasm) | ATP [cytosol] + H2O [cytosol] + Phosphatidylglycerophosphate (dihexadec-9-enoyl, n-C16:1) [cytosol] → ADP [cytosol] + H+ [cytosol] + Phosphate [cytosol] + Phosphatidylglycerophosphate (dihexadec-9-enoyl, n-C16:1) [periplasm] | several | - | WP_092550270.1 or WP_092551285.1 or WP_092552225.1 | -
Phosphatidylglycerophosphate transport via ABC system (n-C18:0, periplasm) | ATP [cytosol] + H2O [cytosol] + Phosphatidylglycerophosphate (dioctadecanoyl, n-C18:0) [cytosol] → ADP [cytosol] + H+ [cytosol] + Phosphate [cytosol] + Phosphatidylglycerophosphate (dioctadecanoyl, n-C18:0) [periplasm] | several | - | WP_092550270.1 or WP_092551285.1 or WP_092552225.1 | -
Phosphatidylglycerophosphate transport via ABC system (n-C18:1, periplasm) | ATP [cytosol] + H2O [cytosol] + Phosphatidylglycerophosphate (dioctadec-11-enoyl, n-C18:1) [cytosol] → ADP [cytosol] + H+ [cytosol] + Phosphate [cytosol] + Phosphatidylglycerophosphate (dioctadec-11-enoyl, n-C18:1) [periplasm] | several | - | WP_092550270.1 or WP_092551285.1 or WP_092552225.1 | -
L-phenylalanine reversible transport via proton symport (periplasm) | H+ [periplasm] + L-Phenylalanine [periplasm] ⇌ H+ [cytosol] + L-Phenylalanine [cytosol] | several | - | WP_092549376.1 | -
Pantothenate sodium symporter (periplasm) | Sodium [periplasm] + (R)-Pantothenate [periplasm] → Sodium [cytosol] + (R)-Pantothenate [cytosol] | several | - | WP_092549250.1 | -
Propanal transport via channel (periplasm) | Propanal [cytosol] ⇌ Propanal [periplasm] | several | - | - | -
Na+/Propionate symporter (periplasm) | Sodium [periplasm] + Propionate (n-C3:0) [periplasm] → Sodium [cytosol] + Propionate (n-C3:0) [cytosol] | several | - | WP_092553808.1 | -
L-Prolinylglycine (Pro-Gly) transport via ABC system (periplasm) | ATP [cytosol] + H2O [cytosol] + L-Prolinylglycine [periplasm] → ADP [cytosol] + H+ [cytosol] + Phosphate [cytosol] + L-Prolinylglycine [cytosol] | several | - | WP_092550511.1 and WP_092550514.1 and WP_092550517.1 and WP_092550520.1 and WP_092550523.1 | -
L-proline reversible transport via proton symport (periplasm) | H+ [periplasm] + L-Proline [periplasm] ⇌ H+ [cytosol] + L-Proline [cytosol] | several | - | WP_092548394.1 or WP_092549874.1 | -
Na+/Proline-L symporter (periplasm) | Sodium [periplasm] + L-Proline [periplasm] → Sodium [cytosol] + L-Proline [cytosol] | several | - | WP_092553808.1 | -
Putrescine transport via ABC system (periplasm) | ATP [cytosol] + H2O [cytosol] + Putrescine [periplasm] → ADP [cytosol] + H+ [cytosol] + Phosphate [cytosol] + Putrescine [cytosol] | several | 3.6.3.31 | WP_092553956.1 and WP_092553959.1 and WP_092553962.1 and WP_092553992.1 | -
Putrescine transport in via proton symport | H+ [periplasm] + Putrescine [periplasm] → H+ [cytosol] + Putrescine [cytosol] | several | - | WP_092549513.1 | -
Pyridoxamine import | Pyridoxamine [periplasm] → Pyridoxamine [cytosol] | several | - | - | -
Pyridoxine import | Pyridoxine [periplasm] → Pyridoxine [cytosol] | several | - | - | -
Salmochelin S4 transport via ABC system periplasm | ATP [cytosol] + H2O [cytosol] + Salmochelin-S4 [cytosol] → ADP [cytosol] + H+ [cytosol] + Phosphate [cytosol] + Salmochelin-S4 [periplasm] | several | - | WP_092548443.1 | -
L-serine reversible transport via proton symport (periplasm) | H+ [periplasm] + L-Serine [periplasm] ⇌ H+ [cytosol] + L-Serine [cytosol] | several | - | WP_092547338.1 or WP_092552218.1 | -
L-serine via sodium symport (periplasm) | Sodium [periplasm] + L-Serine [periplasm] → Sodium [cytosol] + L-Serine [cytosol] | several | - | WP_092548431.1 | -
Shikimate transport in via proton symport (periplasm) | H+ [periplasm] + Shikimate [periplasm] → H+ [cytosol] + Shikimate [cytosol] | several | - | - | -
Sucrose transport via PEP:Pyr  (periplasm) | Phosphoenolpyruvate [cytosol] + Sucrose [periplasm] → Pyruvate [cytosol] + Sucrose 6-phosphate [cytosol] | several | - | - | -
D Tartrate facilitated transport periplasm | D-tartrate [periplasm] ⇌ D-tartrate [cytosol] | several | - | - | -
Thiamine transport via ABC system (periplasm) | ATP [cytosol] + H2O [cytosol] + Thiamin [periplasm] → ADP [cytosol] + H+ [cytosol] + Phosphate [cytosol] + Thiamin [cytosol] | several | - | WP_092548210.1 and WP_092548213.1 and WP_092548216.1 | -
Trehalose transport via PEP:Pyr PTS (periplasm) | Phosphoenolpyruvate [cytosol] + Trehalose [periplasm] → Pyruvate [cytosol] + Alpha,alpha'-Trehalose 6-phosphate [cytosol] | several | 2.7.1.69 | (WP_092549811.1 and WP_092549817.1 and WP_092553836.1) or (WP_092549811.1 and WP_092549814.1 and WP_092549817.1 and WP_092553836.1) | -
L-tryptophan reversible transport via proton symport (periplasm) | H+ [periplasm] + L-Tryptophan [periplasm] ⇌ H+ [cytosol] + L-Tryptophan [cytosol] | several | - | WP_092548752.1 or WP_092549376.1 | -
L-tyrosine reversible transport via proton symport (periplasm) | H+ [periplasm] + L-Tyrosine [periplasm] ⇌ H+ [cytosol] + L-Tyrosine [cytosol] | several | - | WP_092548819.1 or WP_092549376.1 | -
Uracil transport in via proton symport (periplasm) | H+ [periplasm] + Uracil [periplasm] → H+ [cytosol] + Uracil [cytosol] | several | - | - | -
Urea transport via facilitate diffusion (periplasm) | Urea [periplasm] ⇌ Urea [cytosol] | several | - | WP_092553172.1 | -
Uridine transport in via proton symport (periplasm) | H+ [periplasm] + Uridine [periplasm] ⇌ H+ [cytosol] + Uridine [cytosol] | several | - | - | -
L-valine reversible transport via proton symport (periplasm) | H+ [periplasm] + L-Valine [periplasm] ⇌ H+ [cytosol] + L-Valine [cytosol] | several | - | WP_092548697.1 or (WP_092554202.1 and WP_092554206.1) | -
D-xylose transport in via proton symport (periplasm) | H+ [periplasm] + D-Xylose [periplasm] → H+ [cytosol] + D-Xylose [cytosol] | several | - | - | -
D-arabinose transport via proton symport (periplasm) | H+ [periplasm] + D Arabinose [periplasm] → H+ [cytosol] + D Arabinose [cytosol] | several | - | WP_092548342.1 | -
D-arabinose transport via proton antiport (periplasm) | H+ [periplasm] + D Arabinose [cytosol] → H+ [cytosol] + D Arabinose [periplasm] | several | - | WP_092551461.1 | -
Spermidine transport via ABC system (periplasm) | ATP [cytosol] + H2O [cytosol] + Spermidine [periplasm] → ADP [cytosol] + H+ [cytosol] + Phosphate [cytosol] + Spermidine [cytosol] | several | 3.6.3.31 | WP_092553956.1 and WP_092553959.1 and WP_092553962.1 and WP_092553992.1 | -
Spermidine transport out via proton antiport (periplasm) | Spermidine [cytosol] + H+ [periplasm] → H+ [cytosol] + Spermidine [periplasm] | several | - | WP_092551228.1 and WP_092551231.1 | -
L-threonine efflux transport via proton antiport (periplasm) | L-Threonine [cytosol] + H+ [periplasm] → H+ [cytosol] + L-Threonine [periplasm] | several | - | WP_092550838.1 | -
L-threonine  via sodium symport (periplasm) | Sodium [periplasm] + L-Threonine [periplasm] → Sodium [cytosol] + L-Threonine [cytosol] | several | - | WP_092548431.1 | -

Subsystem: Transport, Inner Membrane